# Sphingolipid metabolism - Bacteroides thetaiotaomicron VPI-5482
KEGG pathway bth00600
Organism: Bacteroides thetaiotaomicron VPI-5482 (Prokaryotes > Bacteria > Bacteroidota > Bacteroides)
Genes are placed on KEGG's reference pathway by orthology. The organism may not use every step.
Class: Metabolism > Lipid metabolism

Ceramide biosynthesis (module M00094, partly present)
Step 1: Palmitoyl-CoA + L-Serine => 3-Dehydrosphinganine. Palmitoyl-CoA + L-Serine <=> 3-Dehydrosphinganine + CoA + CO2 (R01281, EC 2.3.1.50). Catalysed by serine palmitoyltransferase: BT_0870.
Step 2: 3-Dehydrosphinganine => Sphinganine. Sphinganine + NADP+ <=> 3-Dehydrosphinganine + NADPH + H+ (R02978, EC 1.1.1.102). Catalysed by 3-dehydrosphinganine reductase: BT_0972.
Step 3: Sphinganine => Dihydroceramide. Reaction R06517. No gene is listed for this step.
Step 4: Dihydroceramide => N-Acylsphingosine. Reaction R06519. No gene is listed for this step.

Further reactions
  3-Dehydrosphinganine => Oxidized ceramide. 3-Dehydrosphinganine + Acyl-CoA <=> Oxidized ceramide + CoA (R13552, EC 2.3.1.-). Catalysed by bacterial ceramide synthase: BT_3032.
  Oxidized ceramide <=> Dihydroceramide (R13564, EC 1.-.-.-). Catalysed by ceramide reductase: BT_3075.
  Digalactosylceramide => Galactosylceramide. Digalactosylceramide + H2O <=> Galactosylceramide + D-Galactose (R04019, EC 3.2.1.22). Catalysed by alpha-galactosidase: BT_2851, BT_3065, BT_3131, BT_3133, BT_3592.
  Sulfatide => Galactosylceramide. Sulfatide + H2O <=> Galactosylceramide + Sulfate (R04856, EC 3.1.6.1). Catalysed by arylsulfatase: BT_1918.
  Glucosylceramide => N-Acylsphingosine. Glucosylceramide + H2O <=> D-Glucose + N-Acylsphingosine (R01498, EC 3.2.1.45). Catalysed by glucosylceramidase: BT_3312.
  Lactosylceramide => Glucosylceramide. Lactosylceramide + H2O <=> Glucosylceramide + D-Galactose (R03355, EC 3.2.1.23). Catalysed by beta-galactosidase: BT_0461, BT_0757, BT_0983, BT_0993, BT_1626, BT_2191, BT_2969, BT_3179, BT_3293, BT_3340, BT_4050, BT_4241, BT_4667, BT_4684.
  Gangliotriaosylceramide-II3 sulfate => Lactosylceramide sulfate. Gangliotriaosylceramide-II3 sulfate + H2O <=> Lactosylceramide sulfate + N-Acetyl-D-galactosamine (R12963, EC 3.2.1.52). Catalysed by hexosaminidase: BT_0459, BT_0460, BT_0506, BT_1051, BT_1627, BT_2459, BT_3178, BT_3598, BT_3868, BT_4337, BT_4394, BT_4681.
  GM4 => Galactosylceramide. Galactosylceramide + N-Acetylneuraminate <=> GM4 + H2O (R04018, EC 3.2.1.18). Catalysed by sialidase-1: BT_0455.
  Globoside => alpha-D-Galactosyl-(1->4)-beta-D-galactosyl-(1->4)-beta-D-glucosyl-(1<->1)-ceramide. alpha-D-Galactosyl-(1->4)-beta-D-galactosyl-(1->4)-beta-D-glucosyl-(1<->1)-ceramide + N-Acetyl-D-galactosamine <=> Globoside + H2O (R04184, EC 3.2.1.52). Catalysed by hexosaminidase: BT_0459, BT_0460, BT_0506, BT_1051, BT_1627, BT_2459, BT_3178, BT_3598, BT_3868, BT_4337, BT_4394, BT_4681.
  alpha-D-Galactosyl-(1->4)-beta-D-galactosyl-(1->4)-beta-D-glucosyl-(1<->1)-ceramide => Lactosylceramide. alpha-D-Galactosyl-(1->4)-beta-D-galactosyl-(1->4)-beta-D-glucosyl-(1<->1)-ceramide + H2O <=> D-Galactose + Lactosylceramide (R03618, EC 3.2.1.22). Catalysed by alpha-galactosidase: BT_2851, BT_3065, BT_3131, BT_3133, BT_3592.
  N-Acetyl-D-galactosaminyl-(N-acetylneuraminyl)-D-galactosyl-D-glucosylceramide => GM3. N-Acetyl-D-galactosaminyl-(N-acetylneuraminyl)-D-galactosyl-D-glucosylceramide + H2O <=> GM3 + N-Acetyl-D-galactosamine (R04586, EC 3.2.1.52). Catalysed by hexosaminidase: BT_0459, BT_0460, BT_0506, BT_1051, BT_1627, BT_2459, BT_3178, BT_3598, BT_3868, BT_4337, BT_4394, BT_4681.
  GM3 => Lactosylceramide. Lactosylceramide + N-Acetylneuraminate <=> GM3 + H2O (R03491, EC 3.2.1.18). Catalysed by sialidase-1: BT_0455.
  GA2 => Lactosylceramide. GA2 + H2O <=> Lactosylceramide + N-Acetyl-D-galactosamine (R03492, EC 3.2.1.52). Catalysed by hexosaminidase: BT_0459, BT_0460, BT_0506, BT_1051, BT_1627, BT_2459, BT_3178, BT_3598, BT_3868, BT_4337, BT_4394, BT_4681.
  D-Glucosylsphingosine => Sphingosine. D-Glucosylsphingosine + H2O <=> D-Glucose + Sphingosine (R13178, EC 3.2.1.45). Catalysed by glucosylceramidase: BT_3312.
